L-asparagine biosynthesis in Circaetus pectoralis

Class: Amino-acid biosynthesis. Proteins placed by automatic annotation (unreviewed entries).

Sub-pathway: L-asparagine from L-aspartate (L-Gln route)
Step 1 of 1: asparagine synthase (glutamine-hydrolyzing) (EC 6.3.5.4). Genes: Asns (CIRPEC_R08794, A0A7L4A393)
  L-aspartate + L-glutamine + ATP + H2O = L-asparagine + L-glutamate + AMP + diphosphate + H(+) [RHEA:12228]
